A KEGG organism pathway
Organism: Azospirillum lipoferum (Prokaryotes > Bacteria > Alphaproteobacteria > Azospirillum)
Projected from a reference pathway through KEGG orthologs, so not all of it need apply to this organism.

Reaction sequence 1
1) Pyruvate + Thiamin diphosphate => 2-(alpha-Hydroxyethyl)thiamine diphosphate. Pyruvate + Thiamin diphosphate <=> 2-(alpha-Hydroxyethyl)thiamine diphosphate + CO2 (R00014, EC 1.2.4.1). Catalysed by pyruvate dehydrogenase E1 component subunit alpha: pdhA (AZOLI_1329); pyruvate dehydrogenase E1 component subunit beta: pdhB (AZOLI_1330); pyruvate dehydrogenase E1 component: AZOLI_p10011.
2) 2-(alpha-Hydroxyethyl)thiamine diphosphate + Enzyme N6-(lipoyl)lysine <=> [Dihydrolipoyllysine-residue acetyltransferase] S-acetyldihydrolipoyllysine + Thiamin diphosphate (R03270, EC 1.2.4.1). Catalysed by pyruvate dehydrogenase E1 component subunit alpha: pdhA; pyruvate dehydrogenase E1 component subunit beta: pdhB; pyruvate dehydrogenase E1 component: AZOLI_p10011.
3) [Dihydrolipoyllysine-residue acetyltransferase] S-acetyldihydrolipoyllysine <=> Acetyl-CoA + Enzyme N6-(dihydrolipoyl)lysine. Acetyl-CoA + Enzyme N6-(dihydrolipoyl)lysine <=> CoA + [Dihydrolipoyllysine-residue acetyltransferase] S-acetyldihydrolipoyllysine (R02569, EC 2.3.1.12). Catalysed by pyruvate dehydrogenase E2 component (dihydrolipoyllysine-residue acetyltransferase): acoC (AZOLI_0734), pdhC (AZOLI_1331).
* Alternative to steps 1-3: Pyruvate => Acetyl-CoA. Pyruvate + CoA + NAD+ <=> Acetyl-CoA + CO2 + NADH + H+ (R00209, EC 1.2.1.104). Catalysed by pyruvate dehydrogenase E1 component subunit alpha: pdhA; pyruvate dehydrogenase E1 component subunit beta: pdhB; pyruvate dehydrogenase E1 component: AZOLI_p10011; dihydrolipoyl dehydrogenase: lpdA2 (AZOLI_1333), lpdA1 (AZOLI_2619); pyruvate dehydrogenase E2 component (dihydrolipoyllysine-residue acetyltransferase): acoC, pdhC. Alternatively: 2 Reduced ferredoxin + Acetyl-CoA + CO2 + 2 H+ <=> 2 Oxidized ferredoxin + Pyruvate + CoA (R01196, EC 1.2.7.1). Catalysed by pyruvate-ferredoxin/flavodoxin oxidoreductase: AZOLI_p30297. Alternatively: Pyruvate + CoA + Oxidized flavodoxin <=> Acetyl-CoA + CO2 + Reduced flavodoxin (R10866, EC 1.2.8.1). Catalysed by pyruvate-ferredoxin/flavodoxin oxidoreductase: AZOLI_p30297.
4) Enzyme N6-(dihydrolipoyl)lysine <=> Enzyme N6-(lipoyl)lysine. Enzyme N6-(dihydrolipoyl)lysine + NAD+ <=> Enzyme N6-(lipoyl)lysine + NADH + H+ (R07618, EC 1.8.1.4). Catalysed by dihydrolipoyl dehydrogenase: lpdA2, lpdA1.

Reaction sequence 2
1) Acetyl-CoA <=> Acetyl phosphate. Acetyl-CoA + Orthophosphate <=> CoA + Acetyl phosphate (R00230, EC 2.3.1.8). Catalysed by phosphate acetyltransferase: pta1 (AZOLI_0598), pta2 (AZOLI_p20460).
2) Acetyl phosphate <=> Acetate. ATP + Acetate <=> ADP + Acetyl phosphate (R00315, EC 2.7.2.1). Catalysed by acetate kinase: ackA1 (AZOLI_0599), ackA2 (AZOLI_p20461).

Reaction sequence 3
1) Phosphoenolpyruvate + CO2 => Oxaloacetate. Orthophosphate + Oxaloacetate <=> H2O + Phosphoenolpyruvate + CO2 (R00345, EC 4.1.1.31). Catalysed by phosphoenolpyruvate carboxylase: ppc (AZOLI_p50101).
2) Oxaloacetate <=> (S)-Malate. (S)-Malate + NAD+ <=> Oxaloacetate + NADH + H+ (R00342, EC 1.1.1.37). Catalysed by malate dehydrogenase: mdh (AZOLI_0207).

Reaction sequence 4
1) (S)-Malate <=> Pyruvate + CO2. (S)-Malate + NADP+ <=> Pyruvate + CO2 + NADPH + H+ (R00216, EC 1.1.1.40). Catalysed by malate dehydrogenase (oxaloacetate-decarboxylating)(NADP+): maeB2 (AZOLI_3014), maeB1 (AZOLI_p10633).
2) Pyruvate <=> Phosphoenolpyruvate. ATP + Pyruvate + Orthophosphate <=> AMP + Phosphoenolpyruvate + Diphosphate (R00206, EC 2.7.9.1). Catalysed by pyruvate, orthophosphate dikinase: ppdK (AZOLI_0181).

Further reactions
* Phosphoenolpyruvate => Pyruvate. ATP + Pyruvate <=> ADP + Phosphoenolpyruvate (R00200, EC 2.7.1.40). Catalysed by pyruvate kinase: pykA1 (AZOLI_p10291), pykA2 (AZOLI_p10527), pykA3 (AZOLI_p40106).
* Acetyl phosphate => Acetate. Acetyl phosphate + H2O <=> Acetate + Orthophosphate (R00317, EC 3.6.1.7). Catalysed by acylphosphatase: AZOLI_0309.
* Acetyl-CoA + Formate <=> Pyruvate. Acetyl-CoA + Formate <=> CoA + Pyruvate (R00212, EC 2.3.1.54). Catalysed by formate C-acetyltransferase: pflB (AZOLI_p30290).
* Acetate <=> Acetyl adenylate. ATP + Acetate <=> Diphosphate + Acetyl adenylate (R00316, EC 6.2.1.1). Catalysed by acetyl-CoA synthetase: acsA (AZOLI_2526), AZOLI_p10191, AZOLI_p10640.
* Acetyl adenylate <=> Acetyl-CoA. Acetyl adenylate + CoA <=> AMP + Acetyl-CoA (R00236, EC 6.2.1.1). Catalysed by acetyl-CoA synthetase: acsA, AZOLI_p10191, AZOLI_p10640.
* Acetyl-CoA => Acetoacetyl-CoA. 2 Acetyl-CoA <=> CoA + Acetoacetyl-CoA (R00238, EC 2.3.1.9). Catalysed by acetyl-CoA C-acetyltransferase: phbA3 (AZOLI_2388), atoB (AZOLI_p10029), phbA2 (AZOLI_p10676), phbA4 (AZOLI_p30161).
* Acetyl-CoA => (R)-2-Hydroxybutane-1,2,4-tricarboxylate. Acetyl-CoA + H2O + 2-Oxoglutarate <=> (R)-2-Hydroxybutane-1,2,4-tricarboxylate + CoA (R00271, EC 2.3.3.14). Catalysed by homocitrate synthase NifV: nifV (AZOLI_0543).
* Acetyl-CoA => (S)-Malate. (S)-Malate + CoA <=> Acetyl-CoA + H2O + Glyoxylate (R00472, EC 2.3.3.9). Catalysed by malate synthase: aceB (AZOLI_0237), glcB (AZOLI_p30247).
* Pyruvate => Acetate. Pyruvate + Ubiquinone + H2O <=> Acetate + Ubiquinol + CO2 (R03145, EC 1.2.5.1). Catalysed by pyruvate dehydrogenase (quinone): poxB (AZOLI_p20355).
* Acetate <=> Acetyl-CoA. Succinyl-CoA + Acetate <=> Acetyl-CoA + Succinate (R10343, EC 2.8.3.18). Catalysed by succinyl-CoA:acetate CoA-transferase: AZOLI_p40309.
* Acetyl-CoA => Malonyl-CoA. ATP + Acetyl-CoA + HCO3- <=> ADP + Orthophosphate + Malonyl-CoA (R00742, EC 6.4.1.2). Catalysed by acetyl-CoA carboxylase, biotin carboxylase subunit: accC1 (AZOLI_0970), accC2 (AZOLI_p20718); acetyl-CoA carboxylase carboxyl transferase subunit alpha: accA (AZOLI_2641); acetyl-CoA carboxylase carboxyl transferase subunit beta: accD (AZOLI_2926); acetyl-CoA carboxylase biotin carboxyl carrier protein: accB1 (AZOLI_0969), accB2 (AZOLI_p20719).
* Acetyl-CoA => alpha-Isopropylmalate. alpha-Isopropylmalate + CoA <=> Acetyl-CoA + 3-Methyl-2-oxobutanoic acid + H2O (R01213, EC 2.3.3.13). Catalysed by 2-isopropylmalate synthase: leuA (AZOLI_2284), AZOLI_2501.
* (R)-Lactate => Pyruvate. (R)-Lactate + 2 Ferricytochrome c <=> Pyruvate + 2 Ferrocytochrome c + 2 H+ (R00197, EC 1.1.2.4). Catalysed by D-lactate dehydrogenase (cytochrome): AZOLI_0739, AZOLI_p20492.
* (R)-Lactate => Pyruvate. (R)-Lactate + Acceptor <=> Pyruvate + Reduced acceptor (R00297, EC 1.1.99.6). Catalysed by D-lactate dehydrogenase: AZOLI_p50240.
* Phosphoenolpyruvate => Pyruvate. Nucleoside triphosphate + Pyruvate <=> NDP + Phosphoenolpyruvate (R02320, EC 2.7.1.40). Catalysed by pyruvate kinase: pykA1, pykA2, pykA3.
* Oxaloacetate <=> Phosphoenolpyruvate. GTP + Oxaloacetate <=> GDP + Phosphoenolpyruvate + CO2 (R00431, EC 4.1.1.32). Catalysed by phosphoenolpyruvate carboxykinase (GTP): pckG (AZOLI_2969).
* Oxaloacetate <=> Phosphoenolpyruvate. ITP + Oxaloacetate <=> IDP + Phosphoenolpyruvate + CO2 (R00726, EC 4.1.1.32). Catalysed by phosphoenolpyruvate carboxykinase (GTP): pckG.
* (S)-Malate <=> Fumarate. (S)-Malate <=> Fumarate + H2O (R01082, EC 4.2.1.2). Catalysed by fumarate hydratase, class I: fumA (AZOLI_p10015); fumarate hydratase, class II: fumC (AZOLI_1439).
* (S)-Lactate => Pyruvate. (S)-Lactate + 2 Ferricytochrome c <=> Pyruvate + 2 Ferrocytochrome c + 2 H+ (R00196, EC 1.1.2.3). Catalysed by L-lactate dehydrogenase (cytochrome): lldD (AZOLI_p20379).
* (S)-Lactate <=> Pyruvate. (S)-Lactate + NAD+ <=> Pyruvate + NADH + H+ (R00703, EC 1.1.1.27). Catalysed by L-lactate dehydrogenase: ldh (AZOLI_2908).
* Acetaldehyde <=> Acetyl-CoA. Acetaldehyde + CoA + NAD+ <=> Acetyl-CoA + NADH + H+ (R00228, EC 1.2.1.10). Catalysed by acetaldehyde dehydrogenase / alcohol dehydrogenase: adhE2 (AZOLI_p10253), adhE (AZOLI_p20688).
* Acetaldehyde <=> Acetate. Acetaldehyde + NAD+ + H2O <=> Acetate + NADH + H+ (R00710, EC 1.2.1.3). Catalysed by aldehyde dehydrogenase (NAD+): AZOLI_p10926; alcohol / (R,R)-butanediol / aldehyde dehydrogenase: Alcohol dehydrogenase (AZOLI_p10391).
* Acetaldehyde <=> Acetate. Acetaldehyde + NADP+ + H2O <=> Acetate + NADPH + H+ (R00711, EC 1.2.1.-). Catalysed by aldehyde dehydrogenase: aldB (AZOLI_p40300).
* Ethanol <=> Acetaldehyde. Ethanol + NAD+ <=> Acetaldehyde + NADH + H+ (R00754, EC 1.1.1.1). Catalysed by S-(hydroxymethyl)glutathione dehydrogenase / alcohol dehydrogenase: frmA (AZOLI_p30144); acetaldehyde dehydrogenase / alcohol dehydrogenase: adhE2, adhE; alcohol dehydrogenase, propanol-preferring: AZOLI_p30374; alcohol / (R,R)-butanediol / aldehyde dehydrogenase: Alcohol dehydrogenase.
* (R)-S-Lactoylglutathione => (R)-Lactate. (R)-S-Lactoylglutathione + H2O <=> Glutathione + (R)-Lactate (R01736, EC 3.1.2.6). Catalysed by hydroxyacylglutathione hydrolase: AZOLI_p30242, AZOLI_p50213.
* (R)-Lactaldehyde <=> Methylglyoxal. (R)-Lactaldehyde + NAD+ <=> Methylglyoxal + NADH + H+ (R02527, EC 1.1.1.79). Catalysed by glyoxylate/hydroxypyruvate reductase: AZOLI_0092, AZOLI_p10924.
* (R)-S-Lactoylglutathione <=> Methylglyoxal. (R)-S-Lactoylglutathione <=> Glutathione + Methylglyoxal (R02530, EC 4.4.1.5). Catalysed by lactoylglutathione lyase: gloA1 (AZOLI_1084), gloA2 (AZOLI_p10736).
* Ethanol <=> Acetaldehyde. Ethanol + 2 Ferricytochrome c <=> 2 Ferrocytochrome c + Acetaldehyde + 2 H+ (R05198, EC 1.1.2.8). Catalysed by alcohol dehydrogenase (cytochrome c): AZOLI_p20241, exaA (AZOLI_p20409).
* Ethanol <=> Acetaldehyde. Ethanol + 2 Ferricytochrome cL <=> Acetaldehyde + 2 Ferrocytochrome cL + 2 H+ (R09127, EC 1.1.2.7). Catalysed by methanol dehydrogenase (cytochrome c) subunit 1: moxF1 (AZOLI_p10948); methanol dehydrogenase (cytochrome c) subunit 2: moxI (AZOLI_p10951).

This pathway is Pyruvate metabolism - Azospirillum lipoferum.
KEGG pathway ali00620
Class: Metabolism > Carbohydrate metabolism

Modules complete in this genome
* Phosphate acetyltransferase-acetate kinase pathway, acetyl-CoA => acetate (M00579)
* CAM (Crassulacean acid metabolism), dark (M00168)
* Pyruvate oxidation, pyruvate => acetyl-CoA (M00307)
* CAM (Crassulacean acid metabolism), light (M00169)
